Heme O biosynthesis in Duganella vulcania

Class: Porphyrin-containing compound metabolism. Proteins placed by automatic annotation (unreviewed entries).

Sub-pathway: heme O from protoheme
Step 1 of 1: heme o synthase (EC 2.5.1.141). Genes: ctaB (GTP81_01095, A0A845H8L3)
  heme b + (2E,6E)-farnesyl diphosphate + H2O = Fe(II)-heme o + diphosphate [RHEA:28070]
